One subsystem of Gut microbiome atlas model msp_1383c, a genome-scale metabolic model of unclassified Lachnoclostridium (metagenomic species pangenome msp_1383c): 35 reactions.
The model file names no subsystems; reactions are grouped by the subsystem or pathway that their identifiers have in BiGG, VMH, KEGG or MetaCyc, so a group may be only a fragment of its pathway.

- H2O + ATP => ADP + Phosphate + H+ in the cytosol. ATP phosphohydrolase (protein-secreting) (EC 3.6.1.3, 3.6.1.5, 3.6.1.8, 3.6.1.15, 3.6.3.1, 3.6.3.2, 3.6.3.3, 3.6.3.4, 3.6.3.5, 3.6.3.6, 3.6.3.7, 3.6.3.8, 3.6.3.9, 3.6.3.10, 3.6.3.11, 3.6.3.12, 3.6.3.14, 3.6.3.15, 3.6.3.16, 3.6.3.17, 3.6.3.18, 3.6.3.19, 3.6.3.20, 3.6.3.21, 3.6.3.22, 3.6.3.23, 3.6.3.24, 3.6.3.25, 3.6.3.26, 3.6.3.27, 3.6.3.28, 3.6.3.29, 3.6.3.30, 3.6.3.31, 3.6.3.32, 3.6.3.33, 3.6.3.34, 3.6.3.35, 3.6.3.36, 3.6.3.37, 3.6.3.38, 3.6.3.39, 3.6.3.40, 3.6.3.41, 3.6.3.42, 3.6.3.43, 3.6.3.44, 3.6.3.46, 3.6.3.47, 3.6.3.48, 3.6.3.49, 3.6.3.50, 3.6.3.51, 3.6.3.52, 3.6.3.53, 3.6.4.1, 3.6.4.2, 3.6.4.3, 3.6.4.4, 3.6.4.5, 3.6.4.6, 3.6.4.7, 3.6.4.8, 3.6.4.9, 3.6.4.10, 3.6.4.11, 3.6.1.-), no gene assigned.
- H2O + ATP => PPi + AMP in the cytosol. ATP pyrophosphohydrolase (EC 3.6.1.8), no gene assigned.
- PRPP + Adenine => PPi + AMP in the cytosol. AMP:pyrophosphate phosphoribosyltransferase (EC 2.4.2.7, 2.4.2.8), no gene assigned.
- H2O + GTP => PPi + GMP in the cytosol. Guanosine 5'-triphosphate pyrophosphohydrolase (EC 3.6.1.8, 3.6.1.19), no gene assigned.
- ATP + GMP <=> ADP + GDP in the cytosol. ATP:(d)GMP phosphotransferase (EC 2.7.4.8), no gene assigned.
- ATP + NH3 + XMP <=> PPi + AMP + H+ + GMP in the cytosol. Xanthosine-5'-phosphate:ammonia ligase (AMP-forming) (EC 6.3.4.1, 6.3.5.2), no gene assigned.
- ATP + GTP => AMP + Guanosine 5'-triphosphate,3'-diphosphate in the cytosol. ATP:GTP 3'-pyrophosphotransferase (EC 2.7.6.5), no gene assigned.
- GDP + Phosphoenolpyruvate => Pyruvate + GTP in the cytosol. GTP:pyruvate O2-phosphotransferase (EC 2.7.1.40), no gene assigned.
- H2O + 3-phosphoadenylylsulfate => Adenosine 3-5-bisphosphate + Sulfate + H+ in the cytosol. 3'-Phosphoadenylylsulfate nucleotidohydrolase (EC 3.6.1.9, 3.6.2.2), no gene assigned.
- H2O + ITP => PPi + IMP in the cytosol. Inosine 5'-triphosphate pyrophosphohydrolase (EC 3.6.1.8, 3.6.1.19), no gene assigned.
- H2O + IMP <=> FAICAR in the cytosol. IMP 1,2-hydrolase (decyclizing) (EC 3.5.4.10), no gene assigned.
- H2O + NAD + IMP <=> NADH + H+ + XMP in the cytosol. IMP:NAD+ oxidoreductase (EC 1.1.1.205), no gene assigned.
- H2O + ATP + L-Glutamine + XMP => PPi + AMP + L-Glutamate + H+ + GMP in the cytosol. Xanthosine-5'-phosphate:L-glutamine amido-ligase (AMP-forming) (EC 6.3.5.2), no gene assigned.
- Ureidoglycolate => Glyoxalate + Urea in the cytosol. (-)-Ureidoglycolate urea-lyase (EC 4.3.2.3), no gene assigned.
- H2O + L-Glutamine + PRPP => PPi + L-Glutamate + 5-Phosphoribosylamine in the cytosol. 5-Phosphoribosylamine:pyrophosphate phosphoribosyltransferase (EC 2.4.2.14), no gene assigned.
- ATP + Glycine + 5-Phosphoribosylamine => ADP + Phosphate + H+ + GAR in the cytosol. 5-Phospho-D-ribosylamine:glycine ligase (ADP-forming) (EC 6.3.4.13), no gene assigned.
- 10-Formyltetrahydrofolate + GAR => H+ + Tetrahydrofolate + N-Formyl-GAR in the cytosol. 10-Formyltetrahydrofolate:5'-phosphoribosylglycinamide (EC 2.1.2.2), no gene assigned.
- H2O + ATP + L-Glutamine + N-Formyl-GAR => ADP + Phosphate + L-Glutamate + H+ + 5'-Phosphoribosylformylglycinamidine in the cytosol. 5'-Phosphoribosylformylglycinamide:L-glutamine amido-ligase (EC 6.3.5.3), no gene assigned.
- ATP + 5'-Phosphoribosylformylglycinamidine <=> ADP + Phosphate + H+ + AIR in the cytosol. 2-(Formamido)-N1-(5-phosphoribosyl)acetamidine cyclo-ligase (EC 6.3.3.1), no gene assigned.
- H2O + H+ + Adenosine => NH3 + Inosine in the cytosol. Adenosine aminohydrolase (EC 3.5.4.4), no gene assigned.
- H+ + Deoxyguanosine + Triphosphate => H2O + dGTP in the cytosol. dGTP triphosphohydrolase (EC 3.1.5.1), no gene assigned.
- Phosphate + H+ + Deoxyguanosine <=> Guanine + deoxyribose-1-phosphate in the cytosol. Deoxyguanosine:orthophosphate ribosyltransferase (EC 2.4.2.1, 2.4.2.4), no gene assigned.
- PRPP + Guanine => PPi + GMP in the cytosol. GMP:pyrophosphate phosphoribosyltransferase (EC 2.4.2.7, 2.4.2.8, 2.4.2.22), no gene assigned.
- Phosphate + H+ + Guanosine <=> Guanine + Ribose 1-phosphate in the cytosol. guanosine:orthophosphate ribosyltransferase (EC 2.4.2.1, 2.4.2.15), no gene assigned.
- Phosphate + H+ + Deoxyinosine <=> HYXN + deoxyribose-1-phosphate in the cytosol. Deoxyinosine:orthophosphate ribosyltransferase (EC 2.4.2.1, 2.4.2.4), no gene assigned.
- PRPP + HYXN => PPi + IMP in the cytosol. IMP:pyrophosphate phosphoribosyltransferase (EC 2.4.2.8), no gene assigned.
- H2O + NAD + HYXN <=> NADH + H+ + XAN in the cytosol. Xanthine:NAD+ oxidoreductase (EC 1.17.1.4, 1.1.1.204), no gene assigned.
- H2O + NAD + XAN => NADH + H+ + Urate in the cytosol. xanthine:NAD+ oxidoreductase (EC 1.17.1.4, 1.1.1.204), no gene assigned.
- PRPP + XAN => PPi + XMP in the cytosol. XMP:pyrophosphate phosphoribosyltransferase (EC 2.4.2.22, 2.4.2.8), no gene assigned.
- H2O + H+ + Deoxyadenosine => NH3 + Deoxyinosine in the cytosol. Deoxyadenosine aminohydrolase (EC 3.5.4.4), no gene assigned.
- PRPP + 5-Amino-4-imidazolecarboxyamide => PPi + AICAR in the cytosol. 1-(5'-Phosphoribosyl)-5-amino-4-imidazolecarboxamide:pyrophosphate (EC 2.4.2.7), no gene assigned.
- 10-Formyltetrahydrofolate + AICAR => Tetrahydrofolate + FAICAR in the cytosol. 10-Formyltetrahydrofolate:5'-phosphoribosyl-5-amino-4- (EC 2.1.2.3), no gene assigned.
- GDP + trdrd => H2O + dGDP + trdox in the cytosol. Ribonucleotide reductase: GDP (EC 1.17.4.1), no gene assigned.
- Phosphoenolpyruvate + dGDP => Pyruvate + dGTP in the cytosol. dATP:pyruvate O2-phosphotransferase (EC 2.7.1.40), no gene assigned.
- GTP + trdrd => H2O + dGTP + trdox in the cytosol. Ribonucleotide reductase: GTP (EC 1.17.4.2), no gene assigned.

Subsystem: Purine metabolism